L-lysine degradation via saccharopine pathway in Legionella drancourtii LLAP12

Class: Amino-acid degradation. Proteins placed by automatic annotation (unreviewed entries).

Sub-pathway: glutaryl-CoA from L-lysine
Step 6 of 6: dihydrolipoyllysine-residue succinyltransferase (EC 2.3.1.61). Genes: LDG_8155 (G9ES82)
  N(6)-[(R)-dihydrolipoyl]-L-lysyl-[protein] + succinyl-CoA = N(6)-[(R)-S(8)-succinyldihydrolipoyl]-L-lysyl-[protein] + CoA [RHEA:15213]
